beta-Lactam resistance - Flavobacterium capsici
KEGG pathway fcj01501
Organism: Flavobacterium capsici (Prokaryotes > Bacteria > Bacteroidota > Flavobacterium)
Derived from the reference map by orthology, which does not show that the pathway is active here.
Only part of this genome's gene assignments is listed here.
Class: Human Diseases > Drug resistance: antimicrobial

## Interactions and regulation (reference wiring, genes placed by orthology)
  Key: -> activation, -| inhibition, => induced expression, =| repressed expression, --- binding, -+- dissociation, ..> indirect effect, -/- lost interaction, ... state change.
  beta-Lactam antibiotics -| RN605_10590 [mrcA]; mrdA; RN605_07720 [ftsI]; RN605_00560 [tolC]/RN605_08460 [tolC]/RN605_11185 [tolC]

## Genes
  RN605_02825: BlaI/MecI/CopY family transcriptional regulator [K02171]
  RN605_07720: penicillin-binding protein [K03587; EC 3.4.16.4]
  RN605_10590: PBP1A family penicillin-binding protein [K05366; EC 2.4.99.28, 3.4.16.4]
  mrdA (RN605_11900): (GenBank) penicillin-binding protein 2 [K05515; EC 3.4.16.4]
  RN605_00560: outer membrane protein [K12340]
  RN605_08460: outer membrane protein [K12340]
  RN605_11185: outer membrane protein [K12340]
